Biotin biosynthesis in Methylosinus trichosporium OB3b

Genome GCF_002752655.1 (Alphaproteobacteria); 7 of 8 orthologous groups present.

- UbiE, Ubiquinone/menaquinone biosynthesis C-methylase UbiE/MenG (COG2226): CQW49_RS01960 (WP_003612787.1, 208 aa), CQW49_RS02035 (WP_003612770.1, 222 aa), CQW49_RS02100 (WP_003612748.1, 274 aa), CQW49_RS02275 (WP_003609782.1, 336 aa), CQW49_RS02900 (WP_003612420.1, 290 aa), CQW49_RS03130 (WP_003610993.1, 252 aa), CQW49_RS03395 (WP_003612246.1, 298 aa), CQW49_RS06915 (WP_003612013.1, 244 aa), CQW49_RS06990 (WP_157926070.1, 206 aa), CQW49_RS07035 (WP_024749914.1, 302 aa), CQW49_RS07065 (WP_003611971.1, 242 aa), CQW49_RS08240 (WP_003615306.1, 219 aa), CQW49_RS09170 (WP_004448147.1, 241 aa), CQW49_RS11570 (WP_003614246.1, 241 aa), CQW49_RS13370 (WP_003609021.1, 378 aa), CQW49_RS18005 (WP_003610252.1, 237 aa), CQW49_RS18490 (WP_003614322.1, 252 aa), CQW49_RS19125 (WP_003612942.1, 337 aa), CQW49_RS19955 (WP_003609540.1, 351 aa), CQW49_RS21085 (WP_003614390.1, 245 aa), CQW49_RS23170 (WP_099832060.1, 390 aa), CQW49_RS24835 (WP_003614681.1, 292 aa)
- CypX, Cytochrome P450 (COG2124; EC 1.14.14.46): CQW49_RS16595 (WP_003613032.1, 467 aa), CQW49_RS18205 (WP_003615188.1, 453 aa), CQW49_RS24830 (WP_003614680.1, 444 aa)
  a C2-C8-saturated long-chain fatty acyl-[ACP] + 2 reduced [flavodoxin] + 3 O2 = 6-carboxyhexanoyl-[ACP] + a fatty aldehyde + 2 oxidized [flavodoxin] + 3 H2O + 3 H(+)
- BioF, 7-keto-8-aminopelargonate synthetase (COG0156; EC 2.3.1.47): CQW49_RS01860 (WP_024749363.1, 375 aa), CQW49_RS11845 (WP_099831784.1, 420 aa), CQW49_RS19240 (WP_003612574.1, 428 aa)
  6-carboxyhexanoyl-[ACP] + L-alanine + H(+) = (8S)-8-amino-7-oxononanoate + holo-[ACP] + CO2
- BioA, Adenosylmethionine-8-amino-7-oxononanoate aminotransferase (COG0161; EC 2.6.1.62): CQW49_RS01850 (WP_003615857.1, 420 aa)
  (8S)-8-amino-7-oxononanoate + S-adenosyl-L-methionine = S-adenosyl-4-methylsulfanyl-2-oxobutanoate + (7R,8S)-7,8-diammoniononanoate
- BioD, Dethiobiotin synthetase (COG0132; EC 6.3.3.3): CQW49_RS01855 (WP_003615855.1, 210 aa)
  (7R,8S)-7,8-diammoniononanoate + CO2 + ATP = (4R,5S)-dethiobiotin + ADP + phosphate + 3 H(+)
- BioB, Biotin synthase (COG0502; EC 2.8.1.6): CQW49_RS05070 (WP_003610625.1, 320 aa)
  (4R,5S)-dethiobiotin + (sulfur carrier)-SH + 2 reduced [2Fe-2S]-[ferredoxin] + 2 S-adenosyl-L-methionine = (sulfur carrier)-H + biotin + 2 5'-deoxyadenosine + 2 L-methionine + 2 oxidized [2Fe-2S]-[ferredoxin]
- BirA2, Biotin-protein ligase (COG0340; EC 6.3.4.15): CQW49_RS05285 (WP_003608861.1, 267 aa)
  biotin + L-lysyl-[protein] + ATP = N(6)-biotinyl-L-lysyl-[protein] + AMP + diphosphate + H(+)
Not found in this genome: BioW (COG1424)
